Amino acid metabolism > biosynthesis > aspartate family > aspartate-derived amino acids > methionine
Lupinus albus, MapMan bin assignment (PLAZA 5.0)

Identifier: 4.1.2.2.6
Parent bin: Amino acid metabolism > biosynthesis > aspartate family > aspartate-derived amino acids
Child terms with annotated genes: Amino acid metabolism > biosynthesis > aspartate family > aspartate-derived amino acids > methionine > transsulfuration pathway (3); Amino acid metabolism > biosynthesis > aspartate family > aspartate-derived amino acids > methionine > L-homocysteine S-methyltransferase activities (6); Amino acid metabolism > biosynthesis > aspartate family > aspartate-derived amino acids > methionine > S-methylmethionine cycle (5); Amino acid metabolism > biosynthesis > aspartate family > aspartate-derived amino acids > methionine > salvage pathway (7)

Amino acid metabolism > biosynthesis > aspartate family > aspartate-derived amino acids > methionine > transsulfuration pathway (3):
- Lalb_Chr02g0159171
- Lalb_Chr20g0110151
- Lalb_Chr25g0286861

Amino acid metabolism > biosynthesis > aspartate family > aspartate-derived amino acids > methionine > L-homocysteine S-methyltransferase activities (6):
Lalb_Chr02g0157281, Lalb_Chr06g0174091, Lalb_Chr14g0364641, Lalb_Chr20g0116101, Lalb_Chr22g0358901, Lalb_Chr24g0403121

Amino acid metabolism > biosynthesis > aspartate family > aspartate-derived amino acids > methionine > S-methylmethionine cycle (5):
Lalb_Chr10g0100031, Lalb_Chr06g0160701, Lalb_Chr25g0290191, Lalb_Chr04g0254721, Lalb_Chr18g0061151

Amino acid metabolism > biosynthesis > aspartate family > aspartate-derived amino acids > methionine > salvage pathway (7):
Lalb_Chr01g0016791 Lalb_Chr01g0020891 Lalb_Chr02g0145261 Lalb_Chr09g0319561 Lalb_Chr11g0061251 Lalb_Chr11g0074191 Lalb_Chr20g0109601
